# Fatty acid biosynthesis - Staphylothermus marinus
KEGG pathway smr00061
Organism: Staphylothermus marinus (Prokaryotes > Archaea > Thermoproteota > Staphylothermus)
Derived from the reference map by orthology, which does not show that the pathway is active here.
Class: Metabolism > Lipid metabolism

[Reactions]
  Acetoacetyl-[acp] <=> (3R)-3-Hydroxybutanoyl-[acyl-carrier protein]. (3R)-3-Hydroxybutanoyl-[acyl-carrier protein] + NADP+ <=> Acetoacetyl-[acp] + NADPH + H+ (R04533, EC 1.1.1.100). Catalysed by 3-oxoacyl-[acyl-carrier protein] reductase: Smar_0561, Smar_0677.
  3-Oxohexanoyl-[acp] <=> (3R)-3-Hydroxyhexanoyl-[acyl-carrier protein]. (3R)-3-Hydroxyhexanoyl-[acyl-carrier protein] + NADP+ <=> 3-Oxohexanoyl-[acp] + NADPH + H+ (R04953, EC 1.1.1.100). Catalysed by 3-oxoacyl-[acyl-carrier protein] reductase: Smar_0561, Smar_0677.
  3-Oxooctanoyl-[acp] <=> (3R)-3-Hydroxyoctanoyl-[acyl-carrier protein]. (3R)-3-Hydroxyoctanoyl-[acyl-carrier protein] + NADP+ <=> 3-Oxooctanoyl-[acp] + NADPH + H+ (R04536, EC 1.1.1.100). Catalysed by 3-oxoacyl-[acyl-carrier protein] reductase: Smar_0561, Smar_0677.
  3-Oxodecanoyl-[acp] <=> (3R)-3-Hydroxydecanoyl-[acyl-carrier protein]. (3R)-3-Hydroxydecanoyl-[acyl-carrier protein] + NADP+ <=> 3-Oxodecanoyl-[acp] + NADPH (R04534, EC 1.1.1.100). Catalysed by 3-oxoacyl-[acyl-carrier protein] reductase: Smar_0561, Smar_0677.
  3-Oxododecanoyl-[acp] <=> (3R)-3-Hydroxydodecanoyl-[acyl-carrier protein]. (3R)-3-Hydroxydodecanoyl-[acyl-carrier protein] + NADP+ <=> 3-Oxododecanoyl-[acp] + NADPH + H+ (R04964, EC 1.1.1.100). Catalysed by 3-oxoacyl-[acyl-carrier protein] reductase: Smar_0561, Smar_0677.
  3-Oxotetradecanoyl-[acp] <=> (3R)-3-Hydroxytetradecanoyl-[acyl-carrier protein]. (3R)-3-Hydroxytetradecanoyl-[acyl-carrier protein] + NADP+ <=> 3-Oxotetradecanoyl-[acp] + NADPH + H+ (R04566, EC 1.1.1.100). Catalysed by 3-oxoacyl-[acyl-carrier protein] reductase: Smar_0561, Smar_0677.
  3-Oxohexadecanoyl-[acp] <=> (3R)-3-Hydroxypalmitoyl-[acyl-carrier protein]. (3R)-3-Hydroxypalmitoyl-[acyl-carrier protein] + NADP+ <=> 3-Oxohexadecanoyl-[acp] + NADPH + H+ (R04543, EC 1.1.1.100). Catalysed by 3-oxoacyl-[acyl-carrier protein] reductase: Smar_0561, Smar_0677.
  3-Oxoacyl-[acyl-carrier protein] <=> (3R)-3-Hydroxyacyl-[acyl-carrier protein]. (3R)-3-Hydroxyacyl-[acyl-carrier protein] + NADP+ <=> 3-Oxoacyl-[acyl-carrier protein] + NADPH + H+ (R02767, EC 1.1.1.100). Catalysed by 3-oxoacyl-[acyl-carrier protein] reductase: Smar_0561, Smar_0677.
  3-Oxostearoyl-[acp] <=> (3R)-3-Hydroxyoctadecanoyl-[acyl-carrier protein]. 3-Oxostearoyl-[acp] + NADPH + H+ <=> (3R)-3-Hydroxyoctadecanoyl-[acyl-carrier protein] + NADP+ (R07763, EC 1.1.1.100). Catalysed by 3-oxoacyl-[acyl-carrier protein] reductase: Smar_0561, Smar_0677.
